L-kynurenine degradation in Roseivivax jejudonensis

Class: Amino-acid degradation. Proteins placed by automatic annotation (unreviewed entries).

Sub-pathway: L-alanine and anthranilate from L-kynurenine
Step 1 of 1: kynureninase (EC 3.7.1.3). Genes: kynU_1 (ROJ8625_03172, A0A1X6ZVR9)
  3-hydroxy-L-kynurenine + H2O = 3-hydroxyanthranilate + L-alanine + H(+) [RHEA:25143]
  L-kynurenine + H2O = anthranilate + L-alanine + H(+) [RHEA:16813]
